Organism: Cellulomonas fimi ATCC 484. Proteins placed by automatic annotation (unreviewed entries).

Sub-pathway: heme O from protoheme
Step 1 of 1: heme o synthase (EC 2.5.1.141). Genes: ctaB (Celf_1874, F4GZ14)
  heme b + (2E,6E)-farnesyl diphosphate + H2O = Fe(II)-heme o + diphosphate [RHEA:28070]

Pathway: heme O biosynthesis (porphyrin-containing compound metabolism) in Cellulomonas fimi ATCC 484.
